# Folate biosynthesis - Achromobacter aegrifaciens
KEGG pathway aaeg00790
Organism: Achromobacter aegrifaciens (Prokaryotes > Bacteria > Betaproteobacteria > Achromobacter)
Projected from a reference pathway through KEGG orthologs, so not all of it need apply to this organism.
Class: Metabolism > Metabolism of cofactors and vitamins

PreQ1 biosynthesis, GTP => 7-Aminomethyl-7-deazaguanine (module M00988, complete in this genome):
Step 1: GTP => Formamidopyrimidine nucleoside triphosphate. GTP + H2O <=> Formamidopyrimidine nucleoside triphosphate (R00428, EC 3.5.4.16). Catalysed by GTP cyclohydrolase IA: folE (RA224_18375); GTP cyclohydrolase IB: folE2 (RA224_23670).
Step 2: Formamidopyrimidine nucleoside triphosphate => 2,5-Diaminopyrimidine nucleoside triphosphate. Formamidopyrimidine nucleoside triphosphate + H2O <=> 2,5-Diaminopyrimidine nucleoside triphosphate + Formate (R05046, EC 3.5.4.16). Catalysed by GTP cyclohydrolase IA: folE; GTP cyclohydrolase IB: folE2.
Step 3: 2,5-Diaminopyrimidine nucleoside triphosphate <=> 2,5-Diamino-6-(5'-triphosphoryl-3',4'-trihydroxy-2'-oxopentyl)-amino-4-oxopyrimidine (R05048, EC 3.5.4.16). Catalysed by GTP cyclohydrolase IA: folE; GTP cyclohydrolase IB: folE2.
Step 4: 2,5-Diamino-6-(5'-triphosphoryl-3',4'-trihydroxy-2'-oxopentyl)-amino-4-oxopyrimidine => 7,8-Dihydroneopterin 3'-triphosphate. 7,8-Dihydroneopterin 3'-triphosphate + H2O <=> 2,5-Diamino-6-(5'-triphosphoryl-3',4'-trihydroxy-2'-oxopentyl)-amino-4-oxopyrimidine (R04639, EC 3.5.4.16). Catalysed by GTP cyclohydrolase IA: folE; GTP cyclohydrolase IB: folE2.
Step 5: 7,8-Dihydroneopterin 3'-triphosphate => 6-Carboxy-5,6,7,8-tetrahydropterin. 7,8-Dihydroneopterin 3'-triphosphate + H2O <=> 6-Carboxy-5,6,7,8-tetrahydropterin + Acetaldehyde + Triphosphate (R09959, EC 4.1.2.50). Catalysed by 6-pyruvoyltetrahydropterin/6-carboxytetrahydropterin synthase: queD (RA224_15625).
Step 6: 6-Carboxy-5,6,7,8-tetrahydropterin => 7-Carboxy-7-carbaguanine. 6-Carboxy-5,6,7,8-tetrahydropterin <=> 7-Carboxy-7-carbaguanine + Ammonia (R10002, EC 4.3.99.3). Catalysed by 7-carboxy-7-deazaguanine synthase: queE (RA224_15630).
Step 7: 7-Carboxy-7-carbaguanine => 7-Cyano-7-carbaguanine. 2 ATP + Ammonia + 7-Carboxy-7-carbaguanine <=> 2 AMP + 2 Diphosphate + 7-Cyano-7-carbaguanine (R09978, EC 6.3.4.20). Catalysed by 7-cyano-7-deazaguanine synthase: queC (RA224_29570).
Step 8: 7-Cyano-7-carbaguanine => 7-Aminomethyl-7-carbaguanine. 7-Aminomethyl-7-carbaguanine + 2 NADP+ <=> 7-Cyano-7-carbaguanine + 2 NADPH + 2 H+ (R07605, EC 1.7.1.13). Catalysed by 7-cyano-7-deazaguanine reductase: queF (RA224_11215).

Molybdenum cofactor biosynthesis, GTP => molybdenum cofactor (module M00880, complete in this genome):
Step 1: GTP => (8S)-3',8-Cyclo-7,8-dihydroguanosine 5'-triphosphate. GTP + S-Adenosyl-L-methionine + Reduced acceptor <=> (8S)-3',8-Cyclo-7,8-dihydroguanosine 5'-triphosphate + 5'-Deoxyadenosine + L-Methionine + Acceptor (R09394, EC 4.1.99.22). Catalysed by GTP 3',8-cyclase: moaA (RA224_06730), moaA (RA224_17970).
Step 2: (8S)-3',8-Cyclo-7,8-dihydroguanosine 5'-triphosphate => Precursor Z. (8S)-3',8-Cyclo-7,8-dihydroguanosine 5'-triphosphate + H2O <=> Precursor Z + Diphosphate (R11372, EC 4.6.1.17). Catalysed by cyclic pyranopterin monophosphate synthase: moaC (RA224_06760).
Step 3: Precursor Z => Molybdopterin. Precursor Z + 2 Thiocarboxy-[sulfur-carrier protein] <=> Molybdopterin + 2 Sulfur-carrier protein (R09395, EC 2.8.1.12). Catalysed by molybdopterin synthase catalytic subunit: RA224_06750.
Step 4: Molybdopterin => Adenylated molybdopterin. ATP + Molybdopterin <=> Diphosphate + Adenylated molybdopterin (R09726, EC 2.7.7.75). Catalysed by molybdopterin adenylyltransferase: moaB (RA224_06745); molybdopterin adenylyltransferase: mog (RA224_07150).
Step 5: Adenylated molybdopterin => Molybdoenzyme molybdenum cofactor. Adenylated molybdopterin + Molybdate <=> Molybdoenzyme molybdenum cofactor + AMP + H2O (R09735, EC 2.10.1.1). Catalysed by molybdopterin molybdotransferase: RA224_06740.

Tetrahydrofolate biosynthesis, GTP => THF (module M00126, partly present):
Step 1: GTP => Formamidopyrimidine nucleoside triphosphate. Reaction R00428 (folE, folE2), as in step 1 of module M00988.
Step 2: Formamidopyrimidine nucleoside triphosphate => 2,5-Diaminopyrimidine nucleoside triphosphate. Reaction R05046 (folE, folE2), as in step 2 of module M00988.
Step 3: 2,5-Diaminopyrimidine nucleoside triphosphate => 2,5-Diamino-6-(5'-triphosphoryl-3',4'-trihydroxy-2'-oxopentyl)-amino-4-oxopyrimidine. Reaction R05048 (folE, folE2), as in step 3 of module M00988.
Step 4: 2,5-Diamino-6-(5'-triphosphoryl-3',4'-trihydroxy-2'-oxopentyl)-amino-4-oxopyrimidine => 7,8-Dihydroneopterin 3'-triphosphate. Reaction R04639 (folE, folE2), as in step 4 of module M00988.
Step 5: 7,8-Dihydroneopterin 3'-triphosphate => Dihydroneopterin phosphate. Reaction R04638. No gene is listed for this step.
Step 6: Dihydroneopterin phosphate => 7,8-Dihydroneopterin. Reaction R04621. No gene is listed for this step.
Step 7: 7,8-Dihydroneopterin => 6-(Hydroxymethyl)-7,8-dihydropterin. 7,8-Dihydroneopterin <=> Glycolaldehyde + 6-(Hydroxymethyl)-7,8-dihydropterin (R03504, EC 4.1.2.25). Catalysed by 7,8-dihydroneopterin aldolase/epimerase/oxygenase: folB (RA224_01745).
Step 8: 6-(Hydroxymethyl)-7,8-dihydropterin => 6-Hydroxymethyl-7,8-dihydropterin diphosphate. ATP + 6-(Hydroxymethyl)-7,8-dihydropterin <=> AMP + 6-Hydroxymethyl-7,8-dihydropterin diphosphate (R03503, EC 2.7.6.3). Catalysed by 2-amino-4-hydroxy-6-hydroxymethyldihydropteridine diphosphokinase: RA224_27825.
Step 9: From the product of step 7: 6-(Hydroxymethyl)-7,8-dihydropterin => Dihydropteroate. 6-(Hydroxymethyl)-7,8-dihydropterin + 4-Aminobenzoate <=> Dihydropteroate + H2O (R03066, EC 2.5.1.15). Catalysed by dihydropteroate synthase: folP (RA224_07680).
Step 10: From the product of step 8: 6-Hydroxymethyl-7,8-dihydropterin diphosphate => Dihydropteroate. 6-Hydroxymethyl-7,8-dihydropterin diphosphate + 4-Aminobenzoate <=> Diphosphate + Dihydropteroate (R03067, EC 2.5.1.15). Catalysed by dihydropteroate synthase: folP.
Step 11: Dihydropteroate => Dihydrofolate. ATP + Dihydropteroate + L-Glutamate <=> ADP + Orthophosphate + Dihydrofolate (R02237, EC 6.3.2.12, 6.3.2.17). Catalysed by dihydrofolate synthase / folylpolyglutamate synthase: folC (RA224_18910).
Step 12: Dihydrofolate <=> Tetrahydrofolate. Tetrahydrofolate + NAD+ <=> Dihydrofolate + NADH + H+ (R00936, EC 1.5.1.3). Catalysed by dihydrofolate reductase: RA224_04610. Alternatively: Tetrahydrofolate + NADP+ <=> Dihydrofolate + NADPH + H+ (R00939, EC 1.5.1.3). Catalysed by dihydrofolate reductase: RA224_04610.

Further reactions:
- GTP => 2,5-Diamino-6-(5-phospho-D-ribosylamino)pyrimidin-4(3H)-one. GTP + 4 H2O <=> Formate + 2,5-Diamino-6-(5-phospho-D-ribosylamino)pyrimidin-4(3H)-one + 2 Orthophosphate (R00425, EC 3.5.4.25). Catalysed by 3,4-dihydroxy 2-butanone 4-phosphate synthase / GTP cyclohydrolase II: ribBA (RA224_04905).
- 7,8-Dihydroneopterin 3'-triphosphate => 6-Pyruvoyltetrahydropterin. 7,8-Dihydroneopterin 3'-triphosphate <=> 6-Pyruvoyltetrahydropterin + Triphosphate (R04286, EC 4.2.3.12). Catalysed by 6-pyruvoyltetrahydropterin/6-carboxytetrahydropterin synthase: queD.
- 7,8-Dihydroneopterin => 7,8-Dihydroxanthopterin. 7,8-Dihydroneopterin + Oxygen <=> 7,8-Dihydroxanthopterin + Formate + Glycolaldehyde (R11037, EC 1.13.11.81). Catalysed by 7,8-dihydroneopterin aldolase/epimerase/oxygenase: folB.
- 7,8-Dihydroneopterin <=> 7,8-Dihydromonapterin (R11073, EC 5.1.99.8). Catalysed by 7,8-dihydroneopterin aldolase/epimerase/oxygenase: folB.
- Dihydrofolate <=> Folate. Dihydrofolate + NAD+ <=> Folate + NADH + H+ (R02235, EC 1.5.1.3). Catalysed by dihydrofolate reductase: RA224_04610.
- Folate => Tetrahydrofolate. Tetrahydrofolate + 2 NAD+ <=> Folate + 2 NADH + 2 H+ (R00937, EC 1.5.1.3). Catalysed by dihydrofolate reductase: RA224_04610.
- Tetrahydrofolate <=> THF-L-glutamate. ATP + Tetrahydrofolate + L-Glutamate <=> ADP + Orthophosphate + THF-L-glutamate (R00942, EC 6.3.2.17). Catalysed by dihydrofolate synthase / folylpolyglutamate synthase: folC.
- Folate => Tetrahydrofolate. Tetrahydrofolate + 2 NADP+ <=> Folate + 2 NADPH + 2 H+ (R00940, EC 1.5.1.3). Catalysed by dihydrofolate reductase: RA224_04610.
- Dihydrofolate <=> Folate. Dihydrofolate + NADP+ <=> Folate + NADPH + H+ (R02236, EC 1.5.1.3). Catalysed by dihydrofolate reductase: RA224_04610.
- 4a-Hydroxytetrahydrobiopterin => Dihydrobiopterin. 4a-Hydroxytetrahydrobiopterin <=> Dihydrobiopterin + H2O (R04734, EC 4.2.1.96). Catalysed by 4a-hydroxytetrahydrobiopterin dehydratase: RA224_28035.
- 7,8-Dihydrobiopterin => Tetrahydrobiopterin. Tetrahydrobiopterin + NADP+ <=> 7,8-Dihydrobiopterin + NADPH + H+ (R11765, EC 1.5.1.3). Catalysed by dihydrofolate reductase: RA224_04610.
- Molybdoenzyme molybdenum cofactor => Guanylyl molybdenum cofactor. Molybdoenzyme molybdenum cofactor + GTP <=> Guanylyl molybdenum cofactor + Diphosphate (R11581, EC 2.7.7.77). Catalysed by molybdenum cofactor guanylyltransferase: mobA (RA224_06735).
- Molybdoenzyme molybdenum cofactor => Cytidylyl molybdenum cofactor. Molybdoenzyme molybdenum cofactor + CTP <=> Cytidylyl molybdenum cofactor + Diphosphate (R11582, EC 2.7.7.76). Catalysed by molybdenum cofactor cytidylyltransferase: RA224_20500.
- Chorismate => 4-Amino-4-deoxychorismate. Chorismate + L-Glutamine <=> 4-Amino-4-deoxychorismate + L-Glutamate (R01716, EC 2.6.1.85). Catalysed by para-aminobenzoate synthetase component I: RA224_27650.
- 4-Amino-4-deoxychorismate => 4-Aminobenzoate. 4-Amino-4-deoxychorismate <=> 4-Aminobenzoate + Pyruvate (R05553, EC 4.1.3.38). Catalysed by 4-amino-4-deoxychorismate lyase: RA224_27655.
- THF-polyglutamate <=> THF-polyglutamate. ATP + THF-polyglutamate(n) + L-Glutamate <=> ADP + Orthophosphate + THF-polyglutamate(n+1) (R04241, EC 6.3.2.17). Catalysed by dihydrofolate synthase / folylpolyglutamate synthase: folC.

Modules complete in this genome:
- Molybdenum cofactor biosynthesis, GTP => molybdenum cofactor (M00880)
- PreQ1 biosynthesis, GTP => 7-Aminomethyl-7-deazaguanine (M00988)
